Tricarboxylic acid cycle in Enterobacter genomosp. O

Class: Carbohydrate metabolism. Proteins placed by automatic annotation (unreviewed entries).

Sub-pathway: succinate from succinyl-CoA (ligase route)
Step 1 of 1: succinate--CoA ligase (ADP-forming) (EC 6.2.1.5); succinate--CoA ligase (GDP-forming) (EC 6.2.1.4). Genes: sucC (AWI28_13725, A0A0X4ESB5), sucD (AWI28_13720, A0A0X4ESD9)
  succinate + ATP + CoA = succinyl-CoA + ADP + phosphate [RHEA:17661]
  GTP + succinate + CoA = succinyl-CoA + GDP + phosphate [RHEA:22120]

Sub-pathway: fumarate from succinate (eukaryal route)
Step 1 of 1: succinate dehydrogenase (EC 1.3.5.1). Genes: sdhA (AWI28_13745, A0A0X4ESB1)
  a quinone + succinate = fumarate + a quinol [RHEA:40523]

Sub-pathway: (S)-malate from fumarate
Step 1 of 1: fumarate hydratase (EC 4.2.1.2). Genes: fumC (AWI28_20555, A0A0X4EK07)
  (S)-malate = fumarate + H2O [RHEA:12460]

Sub-pathway: oxaloacetate from (S)-malate (quinone route)
Step 1 of 1: malate dehydrogenase (quinone) (EC 1.1.5.4). Genes: mqo (AWI28_20690, A0A0X4EJH3)
  (S)-malate + a quinone = a quinol + oxaloacetate [RHEA:46012]

Sub-pathway: isocitrate from oxaloacetate
Step 1 of 2: citrate synthase (unknown stereospecificity) (EC 2.3.3.16); citrate (Si)-synthase (EC 2.3.3.1). Genes: gltA (AWI28_13760, A0A0X4ESD7)
  oxaloacetate + acetyl-CoA + H2O = citrate + CoA + H(+) [RHEA:16845]
Step 2 of 2: aconitate hydratase (EC 4.2.1.3). Genes: AWI28_05575 (A0A0X4EX35)
  citrate = D-threo-isocitrate [RHEA:10336]
Step 2 of 2: aconitate hydratase (EC 4.2.1.3); 2-methylisocitrate dehydratase (EC 4.2.1.99). Genes: AWI28_12260 (A0A0X4EUG3), AWI28_06265 (A0A0X4EXK1)
  citrate = D-threo-isocitrate [RHEA:10336]
  (2S,3R)-3-hydroxybutane-1,2,3-tricarboxylate = 2-methyl-cis-aconitate + H2O [RHEA:17941]

Not placed at a step:
Other members. Genes: sdhD (AWI28_13750, A0A0X4ES86)
